MapMan bin: Phytohormone action > auxin > conjugation and degradation > indole-3-acetic acid dioxygenase
Species: Digitaria exilis
Database: MapMan bin assignment (PLAZA 5.0)
Identifier: 11.2.3.4
Parent bin: Phytohormone action > auxin > conjugation and degradation

Genes assigned to this bin (4):
- Dexi7A01G0009780
- Dexi7B01G0010650
- Dexi7B01G0010640
- Dexi7A01G0009790
